One subsystem of 106648.100 (emmamglass/ProbioticsAndWomensHealth), a genome-scale metabolic model of Acinetobacter bereziniae: 13 reactions and 21 genes.
The model file names no subsystems; reactions are grouped by the subsystem or pathway that their identifiers have in BiGG, VMH, KEGG or MetaCyc, so a group may be only a fragment of its pathway.
Identifiers like aber:BSR55_18920 are KEGG genes, often of other species, which seem to stand in for this genome's matching genes.

reaction | equation | compartment | EC | gene rule | PMID
CAT | 2 H2O2 => 2 H2O + O2 | cytosol | 1.11.1.21, 1.11.1.6 | aber:BSR55_18920 | -
Phosphoglycolate Phosphatase, Glyoxysomal | 2-Phosphoglycolate + H2O => Phosphate + Glycolate | cytosol | 3.1.3.18 | nax:HC341_16505 or aber:BSR55_17255 or aber:BSR55_18980 or aber:BSR55_19920 | -
Glycolate dehydrogenase (NAD) | NAD + Glycolate <=> Glyoxalate + NADH + H+ | cytosol | 1.1.1.26, 1.1.1.29, 1.1.99.14 | aber:BSR55_19100 | -
ICL | D-threo-Isocitric acid <=> Succinate + Glyoxalate | cytosol | 4.1.3.1 | aber:BSR55_04390 | -
Glyoxylate Reductase (Nadp+) | NADP + Glycolate <=> NADPH + Glyoxalate + H+ | cytosol | 1.1.1.26, 1.1.1.79 | aber:BSR55_08970 | -
(S)-2-Hydroxy-Acid Oxidase | O2 + Glycolate => H2O2 + Glyoxalate | cytosol | 1.1.3.15 | taa:NMY3_00470 or tep:TepRe1_2358 | -
(3R)-3-Hydroxybutanoyl-CoA hydro-lyase | (R)-3-Hydroxybutanoyl-CoA <=> H2O + Crotonyl-CoA | cytosol | 4.2.1.55 | beo:BEH_17055 or psee:FRP1_21170 | -
Hydroxypyruvate Aldose-Ketose-Isomerase | Hydroxypyruvate <=> Tartronate semialdehyde | cytosol | 5.3.1.22 | aber:BSR55_02925 | -
tartrate dehydrogenase | Tartrate + NAD <=> Oxaloglycolate + NADH + H+ | cytosol | 1.1.1.93 | aber:BSR55_16285 | -
meso-Tartaric acid:NAD+ oxidoreductase | meso-Tartrate + NAD <=> NADH + H+ + Oxaloglycolate | cytosol | 1.1.1.93 | aber:BSR55_16285 | -
Formyltetrahydrofolate Hydrolase | H2O + 10-Formyltetrahydrofolate <=> Formate + H+ + Tetrahydrofolate | cytosol | 3.5.1.10 | aber:BSR55_18610 | -
Nad+ Oxidoreductase | NAD + Formate => NADH + CO2 | cytosol | 1.17.1.9, 1.2.1.2 | reh:H16_A0640 | -
Aminomethyltransferase | Glycine + Tetrahydrofolate + NAD <=> CO2 + NH3 + 5-10-Methylenetetrahydrofolate + NADH | cytosol | 1.4.4.2, 1.8.1.4, 2.1.2.10 | aber:BSR55_11135 or aber:BSR55_16335 or aber:BSR55_15470 or aber:BSR55_17875 or lne:FZC33_26180 | -

Subsystem: Glyoxylate and dicarboxylate metabolism